Organism: Zea mays CML52
Source: MaizeGDB_E2P2_CML52 E2P2 pathway table (computationally predicted pathway/genome database)

Reactions in order:
1. L-homoserine + ATP => H+ + O-phospho-L-homoserine + ADP (EC 2.7.1.39)
   enzyme: homoserine kinase, encoded by Zm00019ab249180
2. O-phospho-L-homoserine + H2O => phosphate + L-threonine (EC 4.2.3.1)
   enzyme: threonine synthase, encoded by Zm00019ab022360, Zm00019ab077970, Zm00019ab077980, Zm00019ab085920, Zm00019ab147050, Zm00019ab272440, Zm00019ab272450, Zm00019ab282860, Zm00019ab329840, Zm00019ab329850, Zm00019ab333310, Zm00019ab417900

Genes (13): Zm00019ab249180, Zm00019ab022360, Zm00019ab077970, Zm00019ab077980, Zm00019ab085920, Zm00019ab147050, Zm00019ab272440, Zm00019ab272450, Zm00019ab282860, Zm00019ab329840, Zm00019ab329850, Zm00019ab333310, Zm00019ab417900

This is the pathway L-threonine biosynthesis

Identifier: HOMOSER-THRESYN-PWY
Pathway class: L-threonine Biosynthesis
Linked pathways: L-threonine -> L-isoleucine biosynthesis I (from threonine); L-homoserine -> L-homoserine biosynthesis
Evidence in the reference record: experimental

Summary (from the reference record of this pathway):
General Background: The amino-acid L-aspartate is central to the synthesis of several other amino-acids (see superpathway of lysine, threonine and methionine biosynthesis II), amongst those is L-threonine. Although the pathway presented here starts from L-homoserine, the branch point in aspartate metabolism leading to threonine is O-phospho-L-homoserine. The conversion of L-homoserine into L-threonine involves two enzymes: homoserine kinase and threonine synthase. Both of these steps are catalyzed in the chloroplast.
